# Riboflavin metabolism - Rhipicephalus sanguineus (brown dog tick)
KEGG pathway rsan00740
Organism: Rhipicephalus sanguineus (brown dog tick) (Eukaryotes > Animals > other Arthropods > Chelicerates)
Projected from a reference pathway through KEGG orthologs, so not all of it need apply to this organism.
Class: Metabolism > Metabolism of cofactors and vitamins

## Reactions
* Riboflavin => FMN. ATP + Riboflavin <=> ADP + FMN (R00549, EC 2.7.1.26). Catalysed by riboflavin kinase: Rfk (119393874).
* FMN => FAD. ATP + FMN <=> Diphosphate + FAD (R00161, EC 2.7.7.2). Catalysed by FAD synthetase: 119387785.
* FMN => Riboflavin. FMN + H2O <=> Riboflavin + Orthophosphate (R00548, EC 3.1.3.2). Catalysed by tartrate-resistant acid phosphatase type 5: 119400565, 119400566; low molecular weight phosphotyrosine protein phosphatase: 119405140; lysosomal acid phosphatase: 119385355, 119387232.
* Riboflavin => Reduced riboflavin. Reduced riboflavin + NADP+ <=> Riboflavin + NADPH + H+ (R05707, EC 1.5.1.30). Catalysed by biliverdin reductase / flavin reductase: 119373566.
* FAD => FMN. FAD + H2O <=> AMP + FMN (R00160, EC 3.6.1.9). Catalysed by ectonucleotide pyrophosphatase/phosphodiesterase family member 1/3: 119406902.
* FAD => FADH2. FAD + NADPH + H+ <=> FADH2 + NADP+ (R09520, EC 1.5.1.30). Catalysed by biliverdin reductase / flavin reductase: 119373566.
